# Vesicle trafficking > post-Golgi trafficking > target membrane fusion > membrane fusion complexes > Qa-type SNARE components > SYP3-group component

Organism: Solanum lycopersicum
Source: MapMan bin assignment (PLAZA 5.0)

Genes assigned to this bin (2):
- LOC101250531 (syntaxin-32)
- LOC101266651 (syntaxin-31)

Identifier: 22.3.5.1.1.3
Parent bin: Vesicle trafficking > post-Golgi trafficking > target membrane fusion > membrane fusion complexes > Qa-type SNARE components
